Styrene degradation - Blautia parvula
KEGG pathway blar00643
Organism: Blautia parvula (Prokaryotes > Bacteria > Clostridia > Blautia)
The steps and any description are KEGG's general ones. This genome's genes are matched to them by orthology.
Class: Metabolism > Xenobiotics biodegradation and metabolism

Reactions:
* Acrylamide => Acrylic acid. Acrylic acid + Ammonia <=> Acrylamide + H2O (R05551, EC 3.5.1.4). Catalysed by amidase: LC508_03955, LC508_21370.
* 2-Phenylacetamide => Phenylacetic acid. 2-Phenylacetamide + H2O <=> Phenylacetic acid + Ammonia (R02540, EC 3.5.1.4). Catalysed by amidase: LC508_03955, LC508_21370.
